Organism: Lotus japonicus
Source: MapMan bin assignment (PLAZA 5.0)

Genes assigned to this bin (1):
- Lj4g0013771

MapMan bin: Cell wall organisation > pectin > rhamnogalacturonan I > biosynthesis > 1,5-alpha-arabinosyltransferase
Identifier: 21.3.2.1.2
Parent bin: Cell wall organisation > pectin > rhamnogalacturonan I > biosynthesis
